One subsystem of AGORA2 Eggerthella lenta 16A, a genome-scale metabolic model of Eggerthella lenta 16A, version 2.01: 12 reactions and 26 genes.

- 5-amino-1-(5-phospho-D-ribosyl)imidazole-4-carboxylate + H+ -> 5-amino-1-(5-phospho-D-ribosyl)imidazole + CO2 in the cytosol. 5aizc decarboxylase (EC 4.1.1.21), encoded by ((Eggerthella_lenta_16A.CDS.2074_CDS or Eggerthella_lenta_16A.CDS.2074) and unknown gene) or (Eggerthella_lenta_16A.CDS.2074 or Eggerthella_lenta_16A.CDS.2074_CDS). MetaNetX MNXR81638.
- 5-Hydroxyisourate + H2O <-> 5-Hydroxy-2-oxo-4-ureido-2,5-dihydro-1H-imidazole-5-carboxylate + H+ in the cytosol. 5-Hydroxyisourate amidohydrolase, encoded by Eggerthella_lenta_16A.CDS.1519 or Eggerthella_lenta_16A.CDS.1519_CDS.
- Adenosine + H2O -> Adenine + D-ribose in the cytosol. adenosine hydrolase (EC 3.2.2.8), encoded by Eggerthella_lenta_16A.CDS.50_CDS or Eggerthella_lenta_16A.CDS.742 or Eggerthella_lenta_16A.CDS.742_CDS or Eggerthella_lenta_16A.CDS.50 or Eggerthella_lenta_16A.CDS.3423 or Eggerthella_lenta_16A.CDS.3423_CDS. MetaNetX MNXR68287.
- 2-deoxyadenosine + phosphate <-> 2-Deoxy-D-ribose 1-phosphate + Adenine in the cytosol. Purine-Nucleoside Phosphorylase (Deoxyadenosine) (EC 2.4.2.1), encoded by Eggerthella_lenta_16A.CDS.835 or Eggerthella_lenta_16A.CDS.835_CDS. Rhea 27745; KEGG R02557; MetaNetX MNXR103344.
- Deoxyguanosine + phosphate <-> 2-Deoxy-D-ribose 1-phosphate + Guanine in the cytosol. Purine-Nucleoside Phosphorylase (Deoxyguanosine) (EC 2.4.2.1, 2.4.2.4), encoded by Eggerthella_lenta_16A.CDS.835_CDS or Eggerthella_lenta_16A.CDS.835. Rhea 27741; KEGG R01969; MetaNetX MNXR103346.
- Deoxyinosine + phosphate <-> 2-Deoxy-D-ribose 1-phosphate + Hypoxanthine in the cytosol. Purine-Nucleoside Phosphorylase (Deoxyinosine) (EC 2.4.2.1, 2.4.2.4), encoded by Eggerthella_lenta_16A.CDS.835 or Eggerthella_lenta_16A.CDS.835_CDS. Rhea 27753; KEGG R02748; MetaNetX MNXR103348.
- Inosine + phosphate <-> Hypoxanthine + alpha-D-Ribose 1-phosphate in the cytosol. Purine-Nucleoside Phosphorylase (Inosine) (EC 2.4.2.1, 2.4.2.15), encoded by Eggerthella_lenta_16A.CDS.835 or Eggerthella_lenta_16A.CDS.835_CDS. Rhea 27649; KEGG R01863; MetaNetX MNXR103347.
- Guanosine + phosphate <-> Guanine + alpha-D-Ribose 1-phosphate in the cytosol. Purine-Nucleoside Phosphorylase (Guanosine) (EC 2.4.2.1, 2.4.2.15), encoded by Eggerthella_lenta_16A.CDS.835 or Eggerthella_lenta_16A.CDS.835_CDS. Rhea 13236; KEGG R02147; MetaNetX MNXR103345.
- H2O + IMP -> Inosine + phosphate in the cytosol. 5-Nucleotidase (IMP) (EC 3.1.3.5, 3.1.3.99), encoded by Eggerthella_lenta_16A.CDS.409_CDS or Eggerthella_lenta_16A.CDS.409. Rhea 27721; KEGG R01126; MetaNetX MNXR102030.
- 5-Ureido-4-imidazole carboxylate + H2O + 2 H+ <-> 4-Amino-5-imidazolecarboxylic acid + CO2 + Ammonium in the cytosol. 5-Ureido-4-imidazole carboxylate hydrolase, encoded by Eggerthella_lenta_16A.CDS.2968 or Eggerthella_lenta_16A.CDS.2557 or Eggerthella_lenta_16A.CDS.666 or Eggerthella_lenta_16A.CDS.2557_CDS or Eggerthella_lenta_16A.CDS.3482 or Eggerthella_lenta_16A.CDS.666_CDS or Eggerthella_lenta_16A.CDS.3482_CDS or Eggerthella_lenta_16A.CDS.2968_CDS.
- H2O + Ureidoglycine <-> Ammonium + (-)-Ureidoglycolate in the cytosol. Ureidoglycine aminohydrolase (EC 3.5.3.26), encoded by Eggerthella_lenta_16A.CDS.3482 or Eggerthella_lenta_16A.CDS.2557_CDS or Eggerthella_lenta_16A.CDS.2968 or Eggerthella_lenta_16A.CDS.666 or Eggerthella_lenta_16A.CDS.2557 or Eggerthella_lenta_16A.CDS.2968_CDS or Eggerthella_lenta_16A.CDS.3482_CDS or Eggerthella_lenta_16A.CDS.666_CDS. MetaNetX MNXR84385.
- 5-Phospho-alpha-D-ribose 1-diphosphate + Xanthine -> Diphosphate + Xanthosine 5-phosphate in the cytosol. xanthine phosphoribosyltransferase (EC 2.4.2.22, 2.4.2.8), encoded by (Eggerthella_lenta_16A.CDS.2632_CDS or Eggerthella_lenta_16A.CDS.2632) or (Eggerthella_lenta_16A.CDS.1182 or Eggerthella_lenta_16A.CDS.1182_CDS). KEGG R02142; MetaNetX MNXR105243.

Subsystem: Purine catabolism